Organism: Heliornis fulica. Proteins placed by automatic annotation (unreviewed entries).

Sub-pathway: serotonin from L-tryptophan
Step 1 of 2: tryptophan 5-monooxygenase (EC 1.14.16.4). Genes: Tph2 (HELFUL_R07815, A0A7L2AZ80), Tph1 (HELFUL_R06455, A0A7L2B4G1)
  (6R)-L-erythro-5,6,7,8-tetrahydrobiopterin + L-tryptophan + O2 = 5-hydroxy-L-tryptophan + (4aS,6R)-4a-hydroxy-L-erythro-5,6,7,8-tetrahydrobiopterin [RHEA:16709]

Pathway: serotonin biosynthesis (aromatic compound metabolism) in Heliornis fulica.
